Cell division > cell cycle organisation > sister chromatid separation
Marchantia polymorpha, MapMan bin assignment (MapMan store resource 538)

Identifier: 13.2.5
Parent bin: Cell division > cell cycle organisation
Child terms with annotated genes: Cell division > cell cycle organisation > sister chromatid separation > cohesin regulator complex (5); Cell division > cell cycle organisation > sister chromatid separation > cohesin loading (3); Cell division > cell cycle organisation > sister chromatid separation > cohesin establishment (3); Cell division > cell cycle organisation > sister chromatid separation > cohesin dissociation (2); Cell division > cell cycle organisation > sister chromatid separation > spindle assembly checkpoint machinery (7); Cell division > cell cycle organisation > sister chromatid separation > meiosis II spindle orientation (1)

Cell division > cell cycle organisation > sister chromatid separation > cohesin regulator complex (5):
- mapoly0007s0132
- mapoly0027s0147
- mapoly0041s0038
- mapoly0048s0100
- mapoly0107s0024

Cell division > cell cycle organisation > sister chromatid separation > cohesin loading (3):
mapoly0020s0144, mapoly0011s0050, mapoly0004s0300

Cell division > cell cycle organisation > sister chromatid separation > cohesin establishment (3):
- mapoly0004s0286
- mapoly0014s0099
- mapoly0033s0057

Cell division > cell cycle organisation > sister chromatid separation > cohesin dissociation (2):
mapoly0087s0011, mapoly0118s0005

Cell division > cell cycle organisation > sister chromatid separation > spindle assembly checkpoint machinery (7):
mapoly0007s0100, mapoly0009s0056, mapoly0014s0217, mapoly0034s0031, mapoly0036s0153, mapoly0038s0109, mapoly0042s0023

Cell division > cell cycle organisation > sister chromatid separation > meiosis II spindle orientation (1):
mapoly0005s0164
